methyl indole-3-acetate interconversion

Organism: Phyllostachys edulis
Source: MosobambooCyc enzyme list, placed on PMN pathways by enzyme name (computationally predicted pathway/genome database)

Identifier: PWY-6303
Synonyms: MeIAA interconversion; Methyl IAA biosynthesis
Pathway class: Auxin Biosynthesis; Metabolite Interconversion
Linked pathways: (indol-3-yl)acetate -> indole-3-acetate biosynthesis II
Evidence in the reference record: experimental
References: PMID 16169896, 18467465

Summary (from the reference record of this pathway):
Indole-3-acetic acid (IAA) is an abundant form of the potent phytohormone auxin. It affects many aspects of plant growth and development and also participates in responses to biotic and abiotic stimuli [PMID 15749753, 18541211]. IAA can be conjugated to a number of small molecules, including sugars and amino acids and it can be modified with additional functional groups, including a methyl group. All of these additions, including methylation, can affect the biological activity and biochemical properties of this important hormone [PMID 15749753]. The biological relevance of methyl IAA (MeIAA) is still under investigation. The addition of a methyl group to IAA converts it from an acid to a nonpolar compound and should enable it to cross membranes more easily. [PMID 18467465]. Some experiments suggest that MeIAA is an inactive form of IAA [PMID 18467465]. On the other hand, several studies have shown that the exogenous application of MeIAA can cause auxin-like phenotypic changes in plants, and, in some cases, the phenotypes are even stronger than when IAA is applied directly [PMID 16169896, 17926040]. Therefore, if MeIAA is inactive, this suggests that plants must have adequate levels of MeIAA methylesterase activity to convert exogenously applied MeIAA to IAA. Endogenous MeIAA, like methyl salicylate [PMID 17916738], may be a transport form of the hormone that is moved from its site of production to a site of auxin activity and then transformed into active IAA by methylesterases [PMID 18467465]. MeIAA is difficult to detect in plants [PMID 16169896, 18467465], and this compound only accumulates at very low levels in Arabidopsis [PMID 18367217] however it has been observed in a number of plant species (catalogued in KNApSAcK). In addition, the phenotypic effects caused by changes the levels of IAMT or MES activity in plants argue that this pathway is important for normal plant growth and development [PMID 16169896, 18467465]. Additional work will be needed to clarify the biological role of MeIAA and to identify the taxonomic distribution of this pathway that can reversibly methylate an important regulator of plant growth, development, and environmental response. Please note: Neither MeIAA nor MeIAA methylesterase activity have been experimentally verified in Populus trichocarpa or Picea glauca even though both have active IAA methyltransferases [PMID 17499822, 19369216]. However, it seems likely that the back reaction occurs. Notably, Populus trichocarpa and other Picea species do have predicted proteins with high similarity to the MeIAA methylesterase from Arabidopsis.

Reaction steps:
1. S-adenosyl-L-methionine + (indol-3-yl)acetate => methyl (indol-3-yl)acetate + S-adenosyl-L-homocysteine (EC 2.1.1.278; RXN-9825)
   enzyme: indole-3-acetate carboxyl methyltransferase, encoded by PH02Gene20568, PH02Gene00383
   follows step 2
2. methyl (indol-3-yl)acetate + H2O => H+ + (indol-3-yl)acetate + methanol (EC 3.1.1.1; RXN-10711)
   no enzyme is linked to this step in the database

Genes (2): PH02Gene20568, PH02Gene00383
